Arginine biosynthesis - Liolophura japonica (common chiton)
KEGG pathway ljp00220
Organism: Liolophura japonica (common chiton) (Eukaryotes > Animals > other Protostomes > Mollusks)
Projected from a reference pathway through KEGG orthologs, so not all of it need apply to this organism.
Only part of this genome's gene assignments is listed here.
Class: Metabolism > Amino acid metabolism

## Urea cycle (module M00029, complete in this genome)
Step 1: Ammonia => Carbamoyl phosphate. 2 ATP + Ammonia + CO2 + H2O <=> 2 ADP + Orthophosphate + Carbamoyl phosphate (R00149, EC 6.3.4.16). Catalysed by carbamoyl-phosphate synthase (ammonia): 135464549.
Step 2: Carbamoyl phosphate + L-Ornithine => L-Citrulline. Carbamoyl phosphate + L-Ornithine <=> Orthophosphate + L-Citrulline (R01398, EC 2.1.3.3). Catalysed by ornithine carbamoyltransferase: 135475469.
Step 3: L-Citrulline + L-Aspartate => N-(L-Arginino)succinate. ATP + L-Citrulline + L-Aspartate <=> AMP + Diphosphate + N-(L-Arginino)succinate (R01954, EC 6.3.4.5). Catalysed by argininosuccinate synthase: 135480211.
Step 4: N-(L-Arginino)succinate => L-Arginine + Fumarate. N-(L-Arginino)succinate <=> Fumarate + L-Arginine (R01086, EC 4.3.2.1). Catalysed by argininosuccinate lyase: 135476478.
Step 5: L-Arginine => L-Ornithine + Urea. L-Arginine + H2O <=> L-Ornithine + Urea (R00551, EC 3.5.3.1). Catalysed by arginase: 135466387.

## Ornithine-ammonia cycle (module M00978, partly present)
Step 1: Ammonia => L-Glutamine. ATP + L-Glutamate + Ammonia <=> ADP + Orthophosphate + L-Glutamine (R00253, EC 6.3.1.2). Catalysed by glutamine synthetase: 135480313, 135480783.
Step 2: L-Glutamine => Carbamoyl phosphate. 2 ATP + L-Glutamine + HCO3- + H2O <=> 2 ADP + Orthophosphate + L-Glutamate + Carbamoyl phosphate (R00575, EC 6.3.5.5). Catalysed by carbamoyl-phosphate synthase / aspartate carbamoyltransferase / dihydroorotase: 135469809.
Step 3: Carbamoyl phosphate => L-Citrulline. Reaction R01398 (135475469), as in step 2 of module M00029.
Step 4: L-Citrulline => N-(L-Arginino)succinate. Reaction R01954 (135480211), as in step 3 of module M00029.
Step 5: N-(L-Arginino)succinate => L-Arginine. Reaction R01086 (135476478), as in step 4 of module M00029.
Step 6: L-Arginine => CO2 + Ammonia. Reaction R13308.

## Further reactions
- L-Glutamate => N-Acetyl-L-glutamate. Acetyl-CoA + L-Glutamate <=> CoA + N-Acetyl-L-glutamate (R00259, EC 2.3.1.1). Catalysed by N-acetylglutamate synthase: 135464613.
- N-Acetylornithine => L-Ornithine. N-Acetylornithine + H2O <=> Acetate + L-Ornithine (R00669, EC 3.5.1.14). Catalysed by aminoacylase: 135474682, 135474751.
- L-Glutamate <=> Ammonia. L-Glutamate + NAD+ + H2O <=> 2-Oxoglutarate + Ammonia + NADH + H+ (R00243, EC 1.4.1.3). Catalysed by glutamate dehydrogenase (NAD(P)+): 135461282.
- L-Glutamate <=> Ammonia. L-Glutamate + NADP+ + H2O <=> 2-Oxoglutarate + Ammonia + NADPH + H+ (R00248, EC 1.4.1.3). Catalysed by glutamate dehydrogenase (NAD(P)+): 135461282.
- L-Glutamine => Ammonia. L-Glutamine + H2O <=> L-Glutamate + Ammonia (R00256, EC 3.5.1.2, 6.3.5.5). Catalysed by glutaminase: 135463646; carbamoyl-phosphate synthase / aspartate carbamoyltransferase / dihydroorotase: 135469809.
- Urea => Ammonia + HCO3-. Urea + 2 H2O <=> HCO3- + 2 Ammonia (R13420, EC 3.5.1.5). Catalysed by urease: 135465883.
- 2-Oxoglutarate => L-Glutamate. L-Alanine + 2-Oxoglutarate <=> Pyruvate + L-Glutamate (R00258, EC 2.6.1.2). Catalysed by alanine transaminase: 135474775.
- 2-Oxoglutarate => L-Glutamate. L-Aspartate + 2-Oxoglutarate <=> Oxaloacetate + L-Glutamate (R00355, EC 2.6.1.1). Catalysed by aspartate aminotransferase, cytoplasmic: 135466724, 135468862; aspartate aminotransferase, mitochondrial: 135474667.

## Modules complete in this genome
- Urea cycle (M00029)
- Arginine biosynthesis, ornithine => arginine (M00844)
